Pathway: Acarbose and validamycin biosynthesis - Formosa sediminum
KEGG pathway fop00525
Organism: Formosa sediminum (Prokaryotes > Bacteria > Bacteroidota > Formosa)
Genes are placed on KEGG's reference pathway by orthology. The organism may not use every step.
Class: Metabolism > Biosynthesis of other secondary metabolites

## Reactions
- D-Glucose 1-phosphate => dTDP-glucose. dTTP + D-Glucose 1-phosphate <=> Diphosphate + dTDP-glucose (R02328, EC 2.7.7.24). Catalysed by glucose-1-phosphate thymidylyltransferase: FNB79_03710, rfbA (FNB79_04245).
- dTDP-glucose => dTDP-4-oxo-6-deoxy-D-glucose. dTDP-glucose <=> dTDP-4-oxo-6-deoxy-D-glucose + H2O (R06513, EC 4.2.1.46). Catalysed by dTDP-glucose 4,6-dehydratase: rfbB (FNB79_04240).
